Pathway: Exopolysaccharide biosynthesis - Chryseobacterium gallinarum
KEGG pathway cgn00543
Organism: Chryseobacterium gallinarum (Prokaryotes > Bacteria > Bacteroidota > Chryseobacterium)
Derived from the reference map by orthology, which does not show that the pathway is active here.
Class: Metabolism > Glycan biosynthesis and metabolism

[Genes]
* OK18_06095: UDP-N-acetylmuramyl pentapeptide phosphotransferase [K02851; EC 2.7.8.33, 2.7.8.35]
* OK18_09490: hypothetical protein [K19294]
* OK18_16840: acyltransferase [K19294]
* OK18_08155: serine acetyltransferase [K00640; EC 2.3.1.30]
* OK18_09425: transferase [K00640; EC 2.3.1.30]
